# Protein homeostasis > ubiquitin-proteasome system > ubiquitin-fold protein conjugation > Cullin-based ubiquitylation complexes > CUL3-BTB E3 ubiquitin ligase complexes > BTB/POZ substrate adaptor activities

Organism: Quercus lobata
Source: MapMan bin assignment (PLAZA 5.0)

Protein homeostasis > ubiquitin-proteasome system > ubiquitin-fold protein conjugation > Cullin-based ubiquitylation complexes > CUL3-BTB E3 ubiquitin ligase complexes > BTB/POZ substrate adaptor activities > substate adaptor (NPH3) (1):
- NPH3 (Phototropic-responsive NPH3 family protein)

Protein homeostasis > ubiquitin-proteasome system > ubiquitin-fold protein conjugation > Cullin-based ubiquitylation complexes > CUL3-BTB E3 ubiquitin ligase complexes > BTB/POZ substrate adaptor activities > substrate adaptor (DOT3) (1):
- LOC115962080 (Phototropic-responsive NPH3 family protein)

Protein homeostasis > ubiquitin-proteasome system > ubiquitin-fold protein conjugation > Cullin-based ubiquitylation complexes > CUL3-BTB E3 ubiquitin ligase complexes > BTB/POZ substrate adaptor activities > substrate adaptor (SETH6) (1):
- QL12p024460

Protein homeostasis > ubiquitin-proteasome system > ubiquitin-fold protein conjugation > Cullin-based ubiquitylation complexes > CUL3-BTB E3 ubiquitin ligase complexes > BTB/POZ substrate adaptor activities > substate adaptor (LRB) (2):
- LOC115987575 (BTB/POZ domain-containing protein POB1-like)
- QL02p031955

Protein homeostasis > ubiquitin-proteasome system > ubiquitin-fold protein conjugation > Cullin-based ubiquitylation complexes > CUL3-BTB E3 ubiquitin ligase complexes > BTB/POZ substrate adaptor activities > substate adaptor (FBL) (3):
LOC115952955 QL11p044009 LOC115952958

Protein homeostasis > ubiquitin-proteasome system > ubiquitin-fold protein conjugation > Cullin-based ubiquitylation complexes > CUL3-BTB E3 ubiquitin ligase complexes > BTB/POZ substrate adaptor activities > substate adaptor (BT) (3):
LOC115963996, LOC115966032, QL10p005808

Protein homeostasis > ubiquitin-proteasome system > ubiquitin-fold protein conjugation > Cullin-based ubiquitylation complexes > CUL3-BTB E3 ubiquitin ligase complexes > BTB/POZ substrate adaptor activities > substate adaptor (BPH1) (1):
LOC115979484

Protein homeostasis > ubiquitin-proteasome system > ubiquitin-fold protein conjugation > Cullin-based ubiquitylation complexes > CUL3-BTB E3 ubiquitin ligase complexes > BTB/POZ substrate adaptor activities > substrate adaptor (BPM) (5):
BPM1, LOC115971976, QL01p007331, QL07p018035, QL08p061356

Protein homeostasis > ubiquitin-proteasome system > ubiquitin-fold protein conjugation > Cullin-based ubiquitylation complexes > CUL3-BTB E3 ubiquitin ligase complexes > BTB/POZ substrate adaptor activities > substrate adaptor (AHT) (8):
- QL09p034417
- LOC115958956 (BTB/POZ domain-containing protein At4g08455-like)
- LOC115957860 (BTB/POZ domain-containing protein)
- QL09p034439
- QL93p0107_0112
- QL09p032138
- LOC115954846 (BTB/POZ domain-containing protein)
- LOC115959615 (BTB/POZ domain-containing protein At4g08455-like)

Protein homeostasis > ubiquitin-proteasome system > ubiquitin-fold protein conjugation > Cullin-based ubiquitylation complexes > CUL3-BTB E3 ubiquitin ligase complexes > BTB/POZ substrate adaptor activities > substrate adaptor (NPY) (2):
- ENP (Phototropic-responsive NPH3 family protein)
- LOC115969098 (BTB/POZ domain-containing protein NPY2-like)

Protein homeostasis > ubiquitin-proteasome system > ubiquitin-fold protein conjugation > Cullin-based ubiquitylation complexes > CUL3-BTB E3 ubiquitin ligase complexes > BTB/POZ substrate adaptor activities > substrate adaptor (NCL/NCH) (1):
- LOC115995000 (Phototropic-responsive NPH3 family protein)

Identifier: 19.2.2.8.2.2
Parent bin: Protein homeostasis > ubiquitin-proteasome system > ubiquitin-fold protein conjugation > Cullin-based ubiquitylation complexes > CUL3-BTB E3 ubiquitin ligase complexes
Child terms with annotated genes: Protein homeostasis > ubiquitin-proteasome system > ubiquitin-fold protein conjugation > Cullin-based ubiquitylation complexes > CUL3-BTB E3 ubiquitin ligase complexes > BTB/POZ substrate adaptor activities > substate adaptor (NPH3) (1); Protein homeostasis > ubiquitin-proteasome system > ubiquitin-fold protein conjugation > Cullin-based ubiquitylation complexes > CUL3-BTB E3 ubiquitin ligase complexes > BTB/POZ substrate adaptor activities > substrate adaptor (DOT3) (1); Protein homeostasis > ubiquitin-proteasome system > ubiquitin-fold protein conjugation > Cullin-based ubiquitylation complexes > CUL3-BTB E3 ubiquitin ligase complexes > BTB/POZ substrate adaptor activities > substrate adaptor (SETH6) (1); Protein homeostasis > ubiquitin-proteasome system > ubiquitin-fold protein conjugation > Cullin-based ubiquitylation complexes > CUL3-BTB E3 ubiquitin ligase complexes > BTB/POZ substrate adaptor activities > substate adaptor (LRB) (2); Protein homeostasis > ubiquitin-proteasome system > ubiquitin-fold protein conjugation > Cullin-based ubiquitylation complexes > CUL3-BTB E3 ubiquitin ligase complexes > BTB/POZ substrate adaptor activities > substate adaptor (FBL) (3); Protein homeostasis > ubiquitin-proteasome system > ubiquitin-fold protein conjugation > Cullin-based ubiquitylation complexes > CUL3-BTB E3 ubiquitin ligase complexes > BTB/POZ substrate adaptor activities > substate adaptor (BT) (3); Protein homeostasis > ubiquitin-proteasome system > ubiquitin-fold protein conjugation > Cullin-based ubiquitylation complexes > CUL3-BTB E3 ubiquitin ligase complexes > BTB/POZ substrate adaptor activities > substate adaptor (BPH1) (1); Protein homeostasis > ubiquitin-proteasome system > ubiquitin-fold protein conjugation > Cullin-based ubiquitylation complexes > CUL3-BTB E3 ubiquitin ligase complexes > BTB/POZ substrate adaptor activities > substrate adaptor (BPM) (5); Protein homeostasis > ubiquitin-proteasome system > ubiquitin-fold protein conjugation > Cullin-based ubiquitylation complexes > CUL3-BTB E3 ubiquitin ligase complexes > BTB/POZ substrate adaptor activities > substrate adaptor (AHT) (8); Protein homeostasis > ubiquitin-proteasome system > ubiquitin-fold protein conjugation > Cullin-based ubiquitylation complexes > CUL3-BTB E3 ubiquitin ligase complexes > BTB/POZ substrate adaptor activities > substrate adaptor (NPY) (2); Protein homeostasis > ubiquitin-proteasome system > ubiquitin-fold protein conjugation > Cullin-based ubiquitylation complexes > CUL3-BTB E3 ubiquitin ligase complexes > BTB/POZ substrate adaptor activities > substrate adaptor (NCL/NCH) (1)
